# Nr2c1
Organism: Mus musculus (translated from human by orthology)
Evidence: text mining, prediction, high-throughput screens or automatic expansion of pathway diagrams; not curated as such by hand
Identifier: Q505F1
Protein name: Nuclear receptor subfamily 2 group C member 1

Text-mined or predicted regulation:
Tp53 (Cellular tumor antigen p53) represses transcription of Nr2c1 [GEREDB; PMID 10811662, 8663350]
Transcription factors without a cited paper, each regulates transcription of Nr2c1: Ctcf [ENCODE-proximal, PAZAR, DoRothEA confidence D]; E2f4, Ets1, Foxa1, Foxp1 [PAZAR, DoRothEA confidence D]; Glyr1 [ReMap, DoRothEA confidence D]; Hnf4a [JASPAR, PAZAR, DoRothEA confidence C]; Nr2c2 [ARACNe-GTEx, JASPAR, ReMap, DoRothEA confidence B]